Pathway: Two-component system - Rothia kristinae
KEGG pathway rkr02020
Organism: Rothia kristinae (Prokaryotes > Bacteria > Actinomycetota > Rothia)
The steps and any description are KEGG's general ones. This genome's genes are matched to them by orthology.
Class: Environmental Information Processing > Signal transduction

Two-component signal transduction systems enable bacteria to sense, respond, and adapt to changes in their environment or in their intracellular state. Each two-component system consists of a sensor protein-histidine kinase (HK) and a response regulator (RR). In the prototypical two-component pathway, the sensor HK phosphorylates its own conserved His residue in response to a signal(s) in the environment. Subsequently, the phosphoryl group of HK is transferred onto a specific Asp residue on the RR. The activated RR can then effect changes in cellular physiology, often by regulating gene expression. Two-component pathways thus often enable cells to sense and respond to stimuli by inducing changes in transcription.

Interactions and regulation (reference wiring, genes placed by orthology):
* Key: -> activation, -| inhibition, => induced expression, =| repressed expression, --- binding, -+- dissociation, ..> indirect effect, -/- lost interaction, ... state change.
* Orthophosphate is linked to I6G21_06010 [senX3] (relation type not given)
* I6G21_06010 [senX3] -> I6G21_06015 [regX3] (phosphorylation)
* I6G21_06015 [regX3] => pstS; I6G21_06010 [senX3]
* I6G21_00935 [desK] -> I6G21_00940 [desR] (phosphorylation)
* I6G21_00390 [mtrB] -> I6G21_00395 [mtrA] (phosphorylation)
* I6G21_00395 [mtrA] => dnaA

Genes:
* I6G21_06010: GHKL domain-containing protein [K07768; EC 2.7.13.3]
* I6G21_06015: response regulator transcription factor [K07776]
* pstS (I6G21_05640): phosphate ABC transporter substrate-binding protein PstS [K02040]
* I6G21_05445: tripartite tricarboxylate transporter permease [K07793]
* I6G21_05450: tripartite tricarboxylate transporter TctB family protein [K07794]
* I6G21_05455: tripartite tricarboxylate transporter substrate binding protein [K07795]
* I6G21_09480: heme A synthase [K02259; EC 1.17.99.9]
* I6G21_00425: trypsin-like peptidase domain-containing protein [K08372; EC 3.4.21.-]
* I6G21_00390: HAMP domain-containing histidine kinase [K07654; EC 2.7.13.3]
* I6G21_00395: response regulator transcription factor [K07670]
* dnaA (I6G21_03950): chromosomal replication initiator protein DnaA [K02313]
* I6G21_03505: zinc ABC transporter substrate-binding protein [K11601]
* I6G21_03510: metal ABC transporter ATP-binding protein [K11603; EC 7.2.2.5]
* I6G21_03515: metal ABC transporter permease [K11602]
* I6G21_01155: M15 family metallopeptidase [K07260; EC 3.4.17.14]
* I6G21_01570: VanW family protein [K18346]
* I6G21_02560: CoA ester lyase [K01644; EC 4.1.3.34]
* I6G21_04965: NAD-dependent malic enzyme [K00027; EC 1.1.1.38]
* I6G21_00935: two-component sensor histidine kinase [K07778; EC 2.7.13.3]
* I6G21_00940: response regulator transcription factor [K07693]
* I6G21_00280: hypothetical protein [K02651]
* I6G21_00295: CpaF family protein [K02283; EC 7.4.2.8]
* I6G21_01975: TadA family conjugal transfer-associated ATPase [K02283; EC 7.4.2.8]
* I6G21_00290: type II secretion system F family protein [K12510]
* I6G21_01970: type II secretion system F family protein [K12510]
* I6G21_00285: type II secretion system F family protein [K12511]
* I6G21_10175: P-II family nitrogen regulator [K04751]
* I6G21_08050: glutamine synthetase [K01915; EC 6.3.1.2]
* glnA (I6G21_08220): type I glutamate--ammonia ligase [K01915; EC 6.3.1.2]
* I6G21_05270: acetyl-CoA C-acetyltransferase [K00626; EC 2.3.1.9]
* I6G21_09345: acetyl-CoA C-acetyltransferase [K00626; EC 2.3.1.9]
* I6G21_09980: acetyl-CoA C-acyltransferase [K00626; EC 2.3.1.9]
* I6G21_07635: cation:dicarboxylase symporter family transporter [K11103]
* I6G21_02015: Crp/Fnr family transcriptional regulator [K10914]
* I6G21_04095: glutaminase [K01425; EC 3.5.1.2]
* I6G21_08305: cytochrome ubiquinol oxidase subunit I [K00425; EC 7.1.1.7]
* cydB (I6G21_08310): cytochrome d ubiquinol oxidase subunit II [K00426; EC 7.1.1.7]
* I6G21_02250: low molecular weight phosphotyrosine protein phosphatase [K25307; EC 3.1.3.48]
